XMP biosynthesis via de novo pathway in Thermococcus chitonophagus

Class: Purine metabolism. Proteins placed by automatic annotation (unreviewed entries).

Sub-pathway: XMP from IMP
Step 1 of 1: IMP dehydrogenase (EC 1.1.1.205). Genes: guaB (A3L04_02535, A0A160VUE3)
  IMP + NAD(+) + H2O = XMP + NADH + H(+) [RHEA:11708]
